Organism: Saccharum spontaneum
Source: MapMan bin assignment (PLAZA 5.0)

Genes assigned to this bin (12):
Sspon.07G0017640-1A, Sspon.03G0003990-1A, Sspon.01G0020430-1A, Sspon.01G0020870-4D, Sspon.03G0003990-2C, Sspon.01G0020870-3C, Sspon.01G0020430-2B, Sspon.01G0020430-3C, Sspon.07G0038480-1D, Sspon.01G0020870-1A, Sspon.07G0017640-2B, Sspon.01G0020870-2B

MapMan bin: Solute transport > channels > MCU calcium uniporter complex > channel component MCU
Identifier: 24.3.15.1
Parent bin: Solute transport > channels > MCU calcium uniporter complex
